MapMan bin: DNA damage response > DNA damage sensing and signalling
Species: Aquilegia oxysepala
Database: MapMan bin assignment (PLAZA 5.0)
Identifier: 14.1
Parent bin: DNA damage response
Child terms with annotated genes: DNA damage response > DNA damage sensing and signalling > DNA double-strand break response kinase (ATM) (1); DNA damage response > DNA damage sensing and signalling > DNA damage response regulator (SOG1) (2); DNA damage response > DNA damage sensing and signalling > DNA damage checkpoint activation (7)

DNA damage response > DNA damage sensing and signalling > DNA double-strand break response kinase (ATM) (1):
Aqoxy3G02937

DNA damage response > DNA damage sensing and signalling > DNA damage response regulator (SOG1) (2):
Aqoxy3G03907, Aqoxy3G01235

DNA damage response > DNA damage sensing and signalling > DNA damage checkpoint activation (7):
Aqoxy6G00310, Aqoxy3G02157, Aqoxy7G02198, Aqoxy5G01087, Aqoxy4G00304, Aqoxy2G02987, Aqoxy5G01815
